# Cellular respiration > tricarboxylic acid cycle > succinate dehydrogenase complex > components > flavoprotein component SDH1

Organism: Daucus carota
Source: MapMan bin assignment (PLAZA 5.0)

Genes assigned to this bin (2):
- DCAR_017270
- DCAR_021442

Identifier: 2.3.6.1.1
Parent bin: Cellular respiration > tricarboxylic acid cycle > succinate dehydrogenase complex > components
